Organism: Paenibacillus endophyticus. Proteins placed by automatic annotation (unreviewed entries).

Sub-pathway: N(2)-acetyl-L-ornithine from L-glutamate
Step 1 of 4: amino-acid N-acetyltransferase (EC 2.3.1.1); glutamate N-acetyltransferase (EC 2.3.1.35). Genes: argJ (FHS16_004734, A0A7W5CBH4)
  L-glutamate + acetyl-CoA = N-acetyl-L-glutamate + CoA + H(+) [RHEA:24292]
  N(2)-acetyl-L-ornithine + L-glutamate = N-acetyl-L-glutamate + L-ornithine [RHEA:15349]
Step 2 of 4: acetylglutamate kinase (EC 2.7.2.8). Genes: argB (FHS16_004735, A0A7W5CBI0)
  N-acetyl-L-glutamate + ATP = N-acetyl-L-glutamyl 5-phosphate + ADP [RHEA:14629]
Step 3 of 4: N-acetyl-gamma-glutamyl-phosphate reductase (EC 1.2.1.38). Genes: argC (FHS16_004733, A0A7W5CBF4)
  N-acetyl-L-glutamate 5-semialdehyde + phosphate + NADP(+) = N-acetyl-L-glutamyl 5-phosphate + NADPH + H(+) [RHEA:21588]
Step 4 of 4: acetylornithine transaminase (EC 2.6.1.11). Genes: argD (FHS16_004736, A0A7W5CD52)
  N(2)-acetyl-L-ornithine + 2-oxoglutarate = N-acetyl-L-glutamate 5-semialdehyde + L-glutamate [RHEA:18049]

Sub-pathway: carbamoyl phosphate from bicarbonate
Step 1 of 1: carbamoyl-phosphate synthase (glutamine-hydrolyzing) (EC 6.3.5.5). Genes: carA (FHS16_002986, A0A7W5C875)
  hydrogencarbonate + L-glutamine + 2 ATP + H2O = carbamoyl phosphate + L-glutamate + 2 ADP + phosphate + 2 H(+) [RHEA:18633]
  L-glutamine + H2O = L-glutamate + NH4(+) [RHEA:15889]
Step 1 of 1: carbamoyl-phosphate synthase (glutamine-hydrolyzing) (EC 6.3.5.5); carbamoyl-phosphate synthase (ammonia) (EC 6.3.4.16). Genes: carB (FHS16_002985, A0A7W5C874)
  hydrogencarbonate + L-glutamine + 2 ATP + H2O = carbamoyl phosphate + L-glutamate + 2 ADP + phosphate + 2 H(+) [RHEA:18633]
  hydrogencarbonate + NH4(+) + 2 ATP = carbamoyl phosphate + 2 ADP + phosphate + 2 H(+) [RHEA:18029]

Sub-pathway: L-arginine from L-ornithine and carbamoyl phosphate
Step 2 of 3: argininosuccinate synthase (EC 6.3.4.5). Genes: argG (FHS16_004738, A0A7W5CBH6)
  L-citrulline + L-aspartate + ATP = 2-(N(omega)-L-arginino)succinate + AMP + diphosphate + H(+) [RHEA:10932]
Step 3 of 3: argininosuccinate lyase (EC 4.3.2.1). Genes: argH (FHS16_004739, A0A7W5CBR0)
  2-(N(omega)-L-arginino)succinate = fumarate + L-arginine [RHEA:24020]

Not placed at a step:
Other members. Genes: argR (FHS16_004586, A0A7W5CCV1)

Pathway: L-arginine biosynthesis (amino-acid biosynthesis) in Paenibacillus endophyticus.
